Lipoprotein biosynthesis (signal peptide cleavage) in Vallitalea pronyensis

Class: Protein modification. Proteins placed by automatic annotation (unreviewed entries).

Other members. Genes: lspA (HZI73_16195, A0A8J8MM11), lspA (HZI73_14190, A0A8J8SHG4)
